L-lysine biosynthesis via DAP pathway in Caldicellulosiruptor saccharolyticus DSM 8903

Class: Amino-acid biosynthesis. Proteins placed by automatic annotation (unreviewed entries).

Sub-pathway: (S)-tetrahydrodipicolinate from L-aspartate
Step 1 of 4: aspartate kinase (EC 2.7.2.4). Genes: Csac_0991 (A4XI70)
  L-aspartate + ATP = 4-phospho-L-aspartate + ADP [RHEA:23776]
Step 2 of 4: aspartate-semialdehyde dehydrogenase (EC 1.2.1.11). Genes: asd (Csac_1584, A4XJU1)
  L-aspartate 4-semialdehyde + phosphate + NADP(+) = 4-phospho-L-aspartate + NADPH + H(+) [RHEA:24284]
Step 4 of 4: 4-hydroxy-tetrahydrodipicolinate reductase (EC 1.17.1.8). Genes: dapB (Csac_1582, A4XJT9)
  (S)-2,3,4,5-tetrahydrodipicolinate + NADP(+) + H2O = (2S,4S)-4-hydroxy-2,3,4,5-tetrahydrodipicolinate + NADPH + H(+) [RHEA:35331]
  (S)-2,3,4,5-tetrahydrodipicolinate + NAD(+) + H2O = (2S,4S)-4-hydroxy-2,3,4,5-tetrahydrodipicolinate + NADH + H(+) [RHEA:35323]

Sub-pathway: DL-2,6-diaminopimelate from LL-2,6-diaminopimelate
Step 1 of 1: diaminopimelate epimerase (EC 5.1.1.7). Genes: dapF (Csac_1315, A4XJ32)
  (2S,6S)-2,6-diaminopimelate = meso-2,6-diaminopimelate [RHEA:15393]

Sub-pathway: L-lysine from DL-2,6-diaminopimelate
Step 1 of 1: diaminopimelate decarboxylase (EC 4.1.1.20). Genes: lysA (Csac_0935, A4XI14)
  meso-2,6-diaminopimelate + H(+) = L-lysine + CO2 [RHEA:15101]
